Organism: Asparagus officinalis
Source: MapMan bin assignment (PLAZA 5.0)

Genes assigned to this bin (5):
evm.TU.AsparagusV1_01.2263.V1.1, evm.TU.AsparagusV1_01.2685.V1.1, evm.TU.AsparagusV1_02.853.V1.1, evm.TU.AsparagusV1_03.3063.V1.1, evm.TU.AsparagusV1_10.1681.V1.1

MapMan bin: Chromatin organisation > post-translational histone modification > histone deacetylation > HD1 histone deacetylase family > class-I histone deacetylase activities > histone deacetylase (HDA8)
Identifier: 12.3.2.1.1.3
Parent bin: Chromatin organisation > post-translational histone modification > histone deacetylation > HD1 histone deacetylase family > class-I histone deacetylase activities
